Tyrosine, Tryptophan, and Phenylalanine Metabolism in Chryseobacterium polytrichastri DSM 26899
Subsystem of EMBL GEMs Chryseobacterium polytrichastri DSM 26899, a genome-scale metabolic model of Chryseobacterium polytrichastri DSM 26899. It holds 22 reactions and 26 genes.
The model file names no subsystems; reactions are grouped by the subsystem or pathway that their identifiers have in BiGG, VMH, KEGG or MetaCyc, so a group may be only a fragment of its pathway.

- D-Erythrose 4-phosphate + H2O + Phosphoenolpyruvate => 2-Dehydro-3-deoxy-D-arabino-heptonate 7-phosphate + Phosphate in the cytosol. 3-deoxy-D-arabino-heptulosonate 7-phosphate synthetase (EC 2.5.1.54), encoded by WP_073292643.1.
- 2-Dehydro-3-deoxy-D-arabino-heptonate 7-phosphate => 3-Dehydroquinate + Phosphate in the cytosol. 3-dehydroquinate synthase (EC 4.2.3.4), encoded by WP_073289951.1 or WP_073292330.1.
- 3-Dehydroquinate => 3-Dehydroshikimate + H2O in the cytosol. 3-dehydroquinate dehydratase, irreversible (EC 4.2.1.10), encoded by WP_073296098.1.
- 3-Dehydroshikimate + H+ + Nicotinamide adenine dinucleotide phosphate - reduced <=> Nicotinamide adenine dinucleotide phosphate + Shikimate in the cytosol. Shikimate dehydrogenase (EC 1.1.1.282), encoded by WP_073293198.1.
- ATP + Shikimate => ADP + H+ + Shikimate 5-phosphate in the cytosol. Shikimate kinase (EC 2.7.1.71), encoded by WP_073292330.1.
- Phosphoenolpyruvate + Shikimate 5-phosphate <=> 5-O-(1-Carboxyvinyl)-3-phosphoshikimate + Phosphate in the cytosol. 3-phosphoshikimate 1-carboxyvinyltransferase (EC 2.5.1.19), encoded by WP_073297101.1.
- 5-O-(1-Carboxyvinyl)-3-phosphoshikimate => Chorismate + Phosphate in the cytosol. Chorismate synthase (EC 4.2.3.5), encoded by WP_073295356.1.
- Chorismate + L-Glutamine => Anthranilate + L-Glutamate + H+ + Pyruvate in the cytosol. Anthranilate synthase (EC 4.1.3.27), encoded by WP_073290222.1 or WP_073290224.1 or WP_073297813.1 or (WP_073290222.1 and WP_073290224.1).
- Anthranilate + 5-Phospho-alpha-D-ribose 1-diphosphate => Diphosphate + N-(5-Phospho-D-ribosyl)anthranilate in the cytosol. Anthranilate phosphoribosyltransferase (EC 2.4.2.18), encoded by WP_073290222.1 or WP_073290224.1 or WP_073290519.1.
- N-(5-Phospho-D-ribosyl)anthranilate => 1-(2-Carboxyphenylamino)-1-deoxy-D-ribulose 5-phosphate in the cytosol. Phosphoribosylanthranilate isomerase (irreversible) (EC 5.3.1.24), encoded by WP_073290219.1.
- 1-(2-Carboxyphenylamino)-1-deoxy-D-ribulose 5-phosphate + H+ => C'-(3-Indolyl)-glycerol 3-phosphate + CO2 + H2O in the cytosol. Indole-3-glycerol-phosphate synthase (EC 4.1.1.48), encoded by WP_073290220.1.
- C'-(3-Indolyl)-glycerol 3-phosphate + L-Serine => Glyceraldehyde 3-phosphate + H2O + L-Tryptophan in the cytosol. Tryptophan synthase (indoleglycerol phosphate) (EC 4.2.1.20), encoded by WP_073290210.1 or (WP_073290210.1 and WP_073290213.1).
- H2O + L-Tryptophan <=> Indole + Ammonium + Pyruvate in the cytosol. Tryptophanase (L-tryptophan) (EC 4.1.99.1), encoded by WP_073297797.1.
- Indole + L-Serine => H2O + L-Tryptophan in the cytosol. Tryptophan synthase (indole) (EC 4.2.1.20), encoded by WP_073290213.1.
- C'-(3-Indolyl)-glycerol 3-phosphate => Glyceraldehyde 3-phosphate + Indole in the cytosol. Tryptophan synthase (indoleglycerol phosphate) (EC 4.2.1.20), no gene assigned.
- 2-Oxoglutarate + L-Phenylalanine <=> L-Glutamate + Phenylpyruvate in the cytosol. Phenylalanine transaminase (EC 2.6.1.9), encoded by WP_073289962.1 or WP_073289979.1 or WP_073290088.1 or WP_073290720.1 or WP_073293750.1 or WP_073294574.1 or WP_073296920.1.
- 2-Oxoglutarate + L-Tyrosine <=> 3-(4-Hydroxyphenyl)pyruvate + L-Glutamate in the cytosol. Tyrosine transaminase (EC 2.6.1.1, 2.6.1.5, 2.6.1.57), encoded by WP_073289962.1 or WP_073289979.1 or WP_073290720.1 or WP_073294574.1 or WP_073296920.1.
- 3-(4-Hydroxyphenyl)pyruvate + Coenzyme A + Ferredoxin (oxidized form 4:2) <=> CO2 + H+ + 4 Hydroxyphenylacetyl CoA C29H42N7O18P3S + Ferredoxin (reduced form 4:2) in the cytosol. Indolepyruvate ferredoxin oxidoreductase (hydroxyphenylpyvurate), no gene assigned.
- Coenzyme A + Indolepyruvate + Ferredoxin (oxidized form 4:2) <=> CO2 + H+ + Ferredoxin (reduced form 4:2) + S-2-(indol-3-yl)acetyl-CoA in the cytosol. Indolepyruvate ferredoxin oxidoreductase, no gene assigned.
- Chorismate => Prephenate in the cytosol. Chorismate mutase (EC 5.4.99.5), encoded by WP_073292643.1 or WP_073297880.1.
- Nicotinamide adenine dinucleotide + Prephenate => 3-(4-Hydroxyphenyl)pyruvate + CO2 + Nicotinamide adenine dinucleotide - reduced in the cytosol. Prephenate dehydrogenase (EC 1.3.1.12), encoded by WP_073297690.1.
- H+ + Prephenate => CO2 + H2O + Phenylpyruvate in the cytosol. Prephenate dehydratase (EC 4.2.1.91), encoded by WP_073290529.1.